tRNA modification in Venatoribacter cucullus ASxL5

Genome GCF_016132445.1 (Gammaproteobacteria); 40 of 67 orthologous groups present.

- DusA, tRNA-dihydrouridine synthase (COG0042; EC 1.3.1.91): GJQ55_RS06360 (WP_228346668.1, 325 aa), GJQ55_RS10645 (WP_228344946.1, 351 aa), GJQ55_RS10775 (WP_228344972.1, 328 aa)
  (1) 5,6-dihydrouridine(20) in tRNA + NADP(+) = uridine(20) in tRNA + NADPH + H(+). (2) 5,6-dihydrouridine(20) in tRNA + NAD(+) = uridine(20) in tRNA + NADH + H(+)
- MiaA, tRNA A37 N6-isopentenylltransferase MiaA (COG0324; EC 2.5.1.75): GJQ55_RS01840 (WP_228345814.1, 319 aa)
  adenosine(37) in tRNA + dimethylallyl diphosphate = N(6)-dimethylallyladenosine(37) in tRNA + diphosphate
- MiaB, tRNA A37 methylthiotransferase MiaB (COG0621; EC 2.8.4.3): GJQ55_RS07510 (WP_228344363.1, 446 aa), GJQ55_RS10435 (WP_228344906.1, 449 aa)
  N(6)-dimethylallyladenosine(37) in tRNA + (sulfur carrier)-SH + AH2 + 2 S-adenosyl-L-methionine = 2-methylsulfanyl-N(6)-dimethylallyladenosine(37) in tRNA + (sulfur carrier)-H + 5'-deoxyadenosine + L-methionine + A + S-adenosyl-L-homocysteine + 2 H(+)
- MiaE, tRNA isopentenyl-2-thiomethyl-A37 hydroxylase MiaE (COG4445): GJQ55_RS07095 (WP_228344285.1, 205 aa)
- TsaB, tRNA A37 threonylcarbamoyladenosine modification protein TsaB (COG1214): GJQ55_RS10095 (WP_228344839.1, 230 aa)
- TsaC, tRNA A37 threonylcarbamoyladenosine synthetase subunit TsaC/SUA5/YrdC (COG0009; EC 2.7.7.87): GJQ55_RS00120 (WP_228345485.1, 181 aa), GJQ55_RS09215 (WP_228344673.1, 206 aa)
  L-threonine + hydrogencarbonate + ATP = L-threonylcarbamoyladenylate + diphosphate + H2O
- TsaD, tRNA A37 threonylcarbamoyltransferase TsaD (COG0533; EC 2.3.1.234): GJQ55_RS10900 (WP_228344996.1, 350 aa)
  L-threonylcarbamoyladenylate + adenosine(37) in tRNA = N(6)-L-threonylcarbamoyladenosine(37) in tRNA + AMP + H(+)
- TsaE, tRNA A37 threonylcarbamoyladenosine biosynthesis protein TsaE (COG0802): GJQ55_RS01825 (WP_228345811.1, 158 aa)
- TcdA, tRNA A37 threonylcarbamoyladenosine dehydratase (COG1179): GJQ55_RS04705 (WP_228346354.1, 264 aa)
- Bud32, tRNA A37 threonylcarbamoyltransferase component Bud32 (COG3642): GJQ55_RS00735 (WP_228345600.1, 237 aa)
- TrmB, tRNA G46 N7-methylase TrmB (COG0220; EC 2.1.1.33): GJQ55_RS13080 (WP_228346796.1, 223 aa)
  guanosine(46) in tRNA + S-adenosyl-L-methionine = N(7)-methylguanosine(46) in tRNA + S-adenosyl-L-homocysteine
- TrmD, tRNA G37 N-methylase TrmD (COG0336; EC 2.1.1.228): GJQ55_RS09915 (WP_228344804.1, 251 aa)
  guanosine(37) in tRNA + S-adenosyl-L-methionine = N(1)-methylguanosine(37) in tRNA + S-adenosyl-L-homocysteine + H(+)
- MnmA, tRNA U34 2-thiouridine synthase MnmA/TrmU, contains the PP-loop ATPase domain (COG0482; EC 2.8.1.13): GJQ55_RS06370 (WP_228346670.1, 373 aa)
  S-sulfanyl-L-cysteinyl-[protein] + uridine(34) in tRNA + AH2 + ATP = 2-thiouridine(34) in tRNA + L-cysteinyl-[protein] + A + AMP + diphosphate + H(+)
- MnmC, tRNA U34 5-methylaminomethyl-2-thiouridine-forming methyltransferase MnmC (COG4121; EC 2.1.1.61): GJQ55_RS09245 (WP_228344679.1, 688 aa)
  5-aminomethyl-2-thiouridine(34) in tRNA + S-adenosyl-L-methionine = 5-methylaminomethyl-2-thiouridine(34) in tRNA + S-adenosyl-L-homocysteine + H(+)
- MnmE, tRNA U34 5-carboxymethylaminomethyl modifying GTPase MnmE/TrmE (COG0486): GJQ55_RS13315 (WP_228345457.1, 462 aa)
- MnmG, tRNA U34 5-carboxymethylaminomethyl modifying enzyme MnmG/GidA (COG0445): GJQ55_RS13275 (WP_228345449.1, 632 aa)
- PcnB, tRNA nucleotidyltransferase/poly(A) polymerase (COG0617; EC 2.7.7.72): GJQ55_RS01925 (WP_228346737.1, 458 aa), GJQ55_RS10885 (WP_228344993.1, 415 aa)
  a tRNA precursor + 2 CTP + ATP = a tRNA with a 3' CCA end + 3 diphosphate
- QueA, S-adenosylmethionine:tRNA-ribosyltransferase-isomerase (queuine synthetase) (COG0809; EC 2.4.99.17): GJQ55_RS08200 (WP_228344494.1, 344 aa)
  7-aminomethyl-7-carbaguanosine(34) in tRNA + S-adenosyl-L-methionine = epoxyqueuosine(34) in tRNA + adenine + L-methionine + 2 H(+)
- QueC, 7-cyano-7-deazaguanine synthase (queuosine biosynthesis) (COG0603; EC 6.3.4.20): GJQ55_RS09400 (WP_228344707.1, 220 aa)
  7-carboxy-7-carbaguanine + NH4(+) + 2 ATP = 7-cyano-7-carbaguanine + 2 AMP + 2 diphosphate + 2 H(+)
- QueD, 6-pyruvoyl-tetrahydropterin synthase (COG0720; EC 4.1.2.50): GJQ55_RS06105 (WP_228346622.1, 278 aa)
  7,8-dihydroneopterin 3'-triphosphate + H2O = 6-carboxy-5,6,7,8-tetrahydropterin + triphosphate + acetaldehyde + 2 H(+)
- QueE, 7-carboxy-7-deazaguanine synthase NrdG/QueE (COG0602; EC:4.3.99.3): GJQ55_RS09405 (WP_228344708.1, 230 aa)
  6-carboxy-5,6,7,8-tetrahydropterin + H(+) = 7-carboxy-7-carbaguanine + NH4(+)
- QueFC, NADPH-dependent 7-cyano-7-deazaguanine reductase QueF, C-terminal domain (COG0780; EC 1.7.1.13): GJQ55_RS06035 (WP_228346613.1, 273 aa)
  7-aminomethyl-7-carbaguanine + 2 NADP(+) = 7-cyano-7-carbaguanine + 2 NADPH + 3 H(+)
- QueG, Epoxyqueuosine reductase QueG (queuosine biosynthesis) (COG1600; EC 1.17.99.6): GJQ55_RS01815 (WP_228345809.1, 385 aa)
  epoxyqueuosine(34) in tRNA + AH2 = queuosine(34) in tRNA + A + H2O
- SpoU, tRNA G18 (ribose-2'-O)-methylase SpoU (COG0566; EC 2.1.1.34): GJQ55_RS00555 (WP_228345567.1, 231 aa), GJQ55_RS11635 (WP_228345130.1, 249 aa), GJQ55_RS11805 (WP_228345164.1, 246 aa)
  guanosine(18) in tRNA + S-adenosyl-L-methionine = 2'-O-methylguanosine(18) in tRNA + S-adenosyl-L-homocysteine + H(+)
- TadA, tRNA(Arg) A34 adenosine deaminase TadA (COG0590; EC 3.5.4.33): GJQ55_RS09980 (WP_228344816.1, 182 aa)
  adenosine(34) in tRNA + H2O + H(+) = inosine(34) in tRNA + NH4(+)
- RluF, tRNA(Tyr)-35 pseudouridylate synthase RluF (COG1187): GJQ55_RS01565 (WP_228345753.1, 337 aa), GJQ55_RS06380 (WP_228346672.1, 214 aa), GJQ55_RS07515 (WP_228344364.1, 235 aa), GJQ55_RS09195 (WP_228344670.1, 289 aa)
- Tgt, Queuine/archaeosine tRNA-ribosyltransferase (COG0343; EC 2.4.2.29): GJQ55_RS08195 (WP_228344493.1, 393 aa)
  7-aminomethyl-7-carbaguanine + guanosine(34) in tRNA = 7-aminomethyl-7-carbaguanosine(34) in tRNA + guanine
- TilS, tRNA(Ile)-lysidine synthase TilS/MesJ or tRNA-C32 2-thiocytidine synthase TtcA (COG0037; EC 6.3.4.19;EC 2.8.1.-): GJQ55_RS07695 (WP_228344398.1, 283 aa), GJQ55_RS10265 (WP_228344873.1, 441 aa)
  cytidine(34) in tRNA(Ile2) + L-lysine + ATP = lysidine(34) in tRNA(Ile2) + AMP + diphosphate + H(+)
- Trm4, tRNA-C34 or C48 C5-methylase Trm4/Trm9 (COG0144; EC:2.1.1.229;EC 2.1.1.-): GJQ55_RS00095 (WP_228345480.1, 444 aa), GJQ55_RS10370 (WP_228344893.1, 463 aa)
  5-(carboxymethyl)uridine(34) in tRNA + S-adenosyl-L-methionine = 5-(2-methoxy-2-oxoethyl)uridine(34) in tRNA + S-adenosyl-L-homocysteine
- Trm7, tRNA-C32/G34 (ribose-2'-O)-methylase Trm7 (COG0293; EC 2.1.1.205): GJQ55_RS03270 (WP_228346087.1, 206 aa)
  cytidine(32)/guanosine(34) in tRNA + 2 S-adenosyl-L-methionine = 2'-O-methylcytidine(32)/2'-O-methylguanosine(34) in tRNA + 2 S-adenosyl-L-homocysteine + 2 H(+)
- TrmA, tRNA/tmRNA/rRNA uracil-C5-methylase, TrmA/RlmC/RlmD family (COG2265; EC 2.1.1.35;EC 2.1.1.189;EC 2.1.1.190): GJQ55_RS05485 (WP_228346500.1, 375 aa), GJQ55_RS10125 (WP_228344845.1, 443 aa)
  uridine(54) in tRNA + S-adenosyl-L-methionine = 5-methyluridine(54) in tRNA + S-adenosyl-L-homocysteine + H(+); uridine(747) in 23S rRNA + S-adenosyl-L-methionine = 5-methyluridine(747) in 23S rRNA + S-adenosyl-L-homocysteine + H(+); uridine(1939) in 23S rRNA + S-adenosyl-L-methionine = 5-methyluridine(1939) in 23S rRNA + S-adenosyl-L-homocysteine + H(+)
- TrmJ, tRNA-C32,U32 (ribose-2'-O)-methylase TrmJ or a related methyltransferase (COG0565; EC 2.1.1.200): GJQ55_RS03660 (WP_228346161.1, 250 aa), GJQ55_RS08130 (WP_228344480.1, 228 aa)
  (1) cytidine(32) in tRNA + S-adenosyl-L-methionine = 2'-O-methylcytidine(32) in tRNA + S-adenosyl-L-homocysteine + H(+). (2) uridine(32) in tRNA + S-adenosyl-L-methionine = 2'-O-methyluridine(32) in tRNA + S-adenosyl-L-homocysteine + H(+)
- CmoM, tRNA-U34 5-carboxymethoxyuridine methylase CmoM (COG2227; EC:2.1.1.-): GJQ55_RS04240 (WP_228346271.1, 283 aa), GJQ55_RS04595 (WP_228346333.1, 199 aa), GJQ55_RS09175 (WP_228344667.1, 236 aa), GJQ55_RS09680 (WP_228344759.1, 675 aa), GJQ55_RS11000 (WP_228345014.1, 256 aa)
- TapT, tRNA-U47 aminocarboxypropyltransferase TapT (COG1187; EC:2.5.1.25): GJQ55_RS01565 (WP_228345753.1, 337 aa), GJQ55_RS06380 (WP_228346672.1, 214 aa), GJQ55_RS07515 (WP_228344364.1, 235 aa), GJQ55_RS09195 (WP_228344670.1, 289 aa)
  a uridine in tRNA + S-adenosyl-L-methionine = a 3-[(3S)-3-amino-3-carboxypropyl]uridine in tRNA + S-methyl-5'-thioadenosine + H(+)
- TrmL, tRNA(Leu) C34 or U34 (ribose-2'-O)-methylase TrmL, contains SPOUT domain (COG0219; EC 2.1.1.207): GJQ55_RS02080 (WP_228345861.1, 154 aa), GJQ55_RS04210 (WP_228346265.1, 169 aa)
  (1) cytidine(34) in tRNA + S-adenosyl-L-methionine = 2'-O-methylcytidine(34) in tRNA + S-adenosyl-L-homocysteine + H(+). (2) 5-carboxymethylaminomethyluridine(34) in tRNA(Leu) + S-adenosyl-L-methionine = 5-carboxymethylaminomethyl-2'-O-methyluridine(34) in tRNA(Leu) + S-adenosyl-L-homocysteine + H(+)
- TrmO, tRNA (Thr-GGU) A37 N6-methylase (COG1720; EC 2.1.1.-): GJQ55_RS03540 (WP_228346138.1, 231 aa)
- Trm14, tRNA-G6 N2-methylase Trm14 (COG0116; EC 2.1.1.256): GJQ55_RS08740 (WP_228346770.1, 715 aa)
  guanosine(6) in tRNA + S-adenosyl-L-methionine = N(2)-methylguanosine(6) in tRNA + S-adenosyl-L-homocysteine + H(+)
- TruA, tRNA-U38,U39,U40 pseudouridine synthase TruA (COG0101; EC 5.4.99.12): GJQ55_RS07210 (WP_228344307.1, 272 aa)
  uridine(38/39/40) in tRNA = pseudouridine(38/39/40) in tRNA
- TruB, tRNA-U55 pseudouridine synthase TruB (COG0130; EC 5.4.99.25): GJQ55_RS03325 (WP_228346097.1, 317 aa)
  uridine(55) in tRNA = pseudouridine(55) in tRNA
- TruD, tRNA(Glu) U13 pseudouridine synthase TruD (COG0585; EC 5.4.99.27): GJQ55_RS11115 (WP_228345033.1, 355 aa)
  uridine(13) in tRNA = pseudouridine(13) in tRNA
Not found in this genome: Pcc1 (COG2892), Trm11 (COG1041), CCA1 (COG1746), Cgi121 (COG1617), Gcd14 (COG2519), Pus10 (COG1258), SEN2 (COG1676), SelU (COG2603), Tan1 (COG1818), Thg1 (COG4021), TiaS (COG1571), TmcA (COG1444), TmcAL (COG1323), Trl1 (COG5324), Trm5 (COG2520), TrmFO (COG1206), Dcm (COG0270), CmoB (COG0500), TrmK (COG2384), TrmN6 (COG4123), TrmR (COG4122), TrmY (COG1901), Trm1 (COG1867), Trm10 (COG2419), Tyw1 (COG0731), Tyw3 (COG1590),  (COG2117)
